Galactose metabolism in Aspergillus awamori

Class: Carbohydrate metabolism. Proteins placed by automatic annotation (unreviewed entries).

Member: UDP-glucose--hexose-1-phosphate uridylyltransferase (EC 2.7.7.12). Genes: AAWM_01586 (A0A401KHI1)
  alpha-D-galactose 1-phosphate + UDP-alpha-D-glucose = alpha-D-glucose 1-phosphate + UDP-alpha-D-galactose [RHEA:13989]
Member: UDP-glucose 4-epimerase (EC 5.1.3.2). Genes: AAWM_02126 (A0A401KJ39)
  UDP-alpha-D-glucose = UDP-alpha-D-galactose [RHEA:22168]
